Organism: Hapsidospora chrysogenum ATCC 11550. Proteins placed by automatic annotation (unreviewed entries).

Member: very-long-chain (3R)-3-hydroxyacyl-CoA dehydratase (EC 4.2.1.134). Genes: ACRE_002420 (A0A086THU0)
  a very-long-chain (3R)-3-hydroxyacyl-CoA = a very-long-chain (2E)-enoyl-CoA + H2O [RHEA:45812]
Member: very-long-chain 3-oxoacyl-CoA reductase (EC 1.1.1.330). Genes: ACRE_038750 (A0A086T7F2)
  a very-long-chain (3R)-3-hydroxyacyl-CoA + NADP(+) = a very-long-chain 3-oxoacyl-CoA + NADPH + H(+) [RHEA:48680]

Pathway: fatty acid biosynthesis (lipid metabolism) in Hapsidospora chrysogenum ATCC 11550.
